Organism: Echinochloa crus-galli

Inferred computationally, by protein orthology, from the curated rice pathway; names of forms and residue numbers follow that pathway's proteins.

Steps, following the curated links (steps without a link are placed after those that make their inputs):

Reaction 1: 4,4-dimethyl-5alpha-cholesta-8,24-dien-3-beta-ol+NAD(P)H+O2->4alpha-hydroxymethyl-4beta-methyl-5alpha-cholesta-8,24-dien-3beta-ol+NAD(P)++H2O
Inputs: 4,4-dimethyl-5alpha-cholesta-8,24-dien-3-beta-ol + NAD(P)H + O2
Outputs: 4alpha-hydroxymethyl-4beta-methyl-5alpha-cholesta-8,24-dien-3beta-ol + NAD(P)+ + H2O
Location: cytosol
Where:
  NAD(P)H = any of NADH, NADPH
  NAD(P)+ = any of NAD+, NADP+
Followed by: step 2

Reaction 2: 4alpha-hydroxymethyl-4beta-methyl-5alpha-cholesta-8,24-dien-3beta-ol+NAD(P)H+O2->4alpha-formyl-4beta-methyl-5alpha-cholesta-8,24-dien-3beta-ol+NAD(P)++H2O
Inputs: 4alpha-hydroxymethyl-4beta-methyl-5alpha-cholesta-8,24-dien-3beta-ol + O2 + NAD(P)H
Outputs: 4alpha-formyl-4beta-methyl-5alpha-cholesta-8,24-dien-3beta-ol + NAD(P)+ + 2 H2O
Location: cytosol
Followed by: step 3

Reaction 3: 4alpha-formyl-4beta-methyl-5alpha-cholesta-8,24-dien-3beta-ol+NAD(P)H+O2->4alpha-carboxy-4beta-methyl-5alpha-cholesta-8,24-dien-3beta-ol+NAD(P)++H2O
Inputs: 4alpha-formyl-4beta-methyl-5alpha-cholesta-8,24-dien-3beta-ol + NAD(P)H + O2
Outputs: 4alpha-carboxy-4beta-methyl-5alpha-cholesta-8,24-dien-3beta-ol + NAD(P)+ + H2O
Location: cytosol
Catalysed by: Homologues of fatty acid hydroxylase (LOC_OS11G48020.1), C-4 methylsterol oxidase activity (EC 1.14.18.9)
Where:
  Homologues of fatty acid hydroxylase (LOC_OS11G48020.1) = any of scaffold471.27, scaffold50.76, scaffold144.214, scaffold70.49, scaffold313.52, scaffold96.214, scaffold555.3, scaffold466.29, scaffold133.233

Reaction 4: 4-alpha-methyl zymosterol+NAD(P)H+O2->4alpha-hydroxymethyl-5alpha-cholesta-8,24-dien-3beta-ol+NAD(P)++H2O
Inputs: 4-alpha-methyl zymosterol + NAD(P)H + O2
Outputs: 4alpha-hydroxymethyl-5alpha-cholesta-8,24-dien-3beta-ol + NAD(P)+ + H2O
Location: cytosol
Followed by: step 5

Reaction 5: 4alpha-hydroxymethyl-5alpha-cholesta-8,24-dien-3beta-ol+NAD(P)H+O2->4alpha-formyl-5alpha-cholesta-8,24-dien-3beta-ol+NAD(P)++H2O
Inputs: 4alpha-hydroxymethyl-5alpha-cholesta-8,24-dien-3beta-ol + NAD(P)H + O2
Outputs: 4alpha-formyl-5alpha-cholesta-8,24-dien-3beta-ol + NAD(P)+ + 2 H2O
Location: cytosol
Followed by: step 6

Reaction 6: 4alpha-formyl-5alpha-cholesta-8,24-dien-3beta-ol+NAD(P)H+O2->4alpha-carboxy-5alpha-cholesta-8,24-dien-3beta-ol+NAD(P)++H2O
Inputs: 4alpha-formyl-5alpha-cholesta-8,24-dien-3beta-ol + NAD(P)H + O2
Outputs: 4alpha-carboxy-5alpha-cholesta-8,24-dien-3beta-ol + NAD(P)+ + H2O
Location: cytosol

Reaction 7: Farnesyl-diphosphate farnesyltransferase
Inputs: FAPP
Outputs: PPi + PSQPP
Location: cytosol
Catalysed by: Homologues of squalene synthetase (LOC_OS03G59040.1), obsolete farnesyl-diphosphate farnesyltransferase activity (EC 2.5.1.21)
Where:
  FAPP = 2-trans,6-trans-farnesyl diphosphate(3-)
  PSQPP = presqualene diphosphate
  Homologues of squalene synthetase (LOC_OS03G59040.1) = any of scaffold65.387, scaffold176.119, scaffold3.775
Followed by: step 8

Reaction 8: presqualene diphosphate+NAD(P)H->squalene+NAD(P)++diphosphate
Inputs: PSQPP + NAD(P)H
Outputs: SQNE + NAD(P)+ + PPi
Location: cytosol
Catalysed by: Homologues of squalene synthetase (LOC_OS03G59040.1), obsolete farnesyl-diphosphate farnesyltransferase activity (EC 2.5.1.21)
Where:
  SQNE = squalene

Reaction 9: zymosterol->5alpha-cholesta-7,24-dien-3beta-ol
Inputs: ZSOL
Outputs: 5alpha-cholesta-7,24-dien-3beta-ol
Location: cytosol
Catalysed by: Homologues of 3-beta-hydroxysteroid-Delta-isomerase (LOC_OS01G01369.1), cholestenol delta-isomerase activity (EC 5.3.3.5)
Where:
  ZSOL = zymosterol
  Homologues of 3-beta-hydroxysteroid-Delta-isomerase (LOC_OS01G01369.1) = any of scaffold111.446, scaffold109.1, scaffold47.339

Participating genes (15): scaffold109.1, scaffold111.446, scaffold133.233, scaffold144.214, scaffold176.119, scaffold3.775, scaffold313.52, scaffold466.29, scaffold47.339, scaffold471.27, scaffold50.76, scaffold555.3, scaffold65.387, scaffold70.49, scaffold96.214

These steps make up the pathway: Cholesterol biosynthesis III (via desmosterol)
Plant Reactome R-ECG-1119439; GO: obsolete cholesterol biosynthetic process via desmosterol (GO:0033489)

Part of: Fatty acid and lipid metabolism